Organism: Natrinema limicola JCM 13563. Proteins placed by automatic annotation (unreviewed entries).

Sub-pathway: L-glutamate 5-semialdehyde from L-glutamate
Step 1 of 2: glutamate 5-kinase (EC 2.7.2.11). Genes: proB (C476_07448, M0CGR6)
  L-glutamate + ATP = L-glutamyl 5-phosphate + ADP [RHEA:14877]
Step 2 of 2: glutamate-5-semialdehyde dehydrogenase (EC 1.2.1.41). Genes: proA (C476_07453, M0CIV4)
  L-glutamate 5-semialdehyde + phosphate + NADP(+) = L-glutamyl 5-phosphate + NADPH + H(+) [RHEA:19541]

Sub-pathway: L-proline from L-glutamate 5-semialdehyde
Step 1 of 1: pyrroline-5-carboxylate reductase (EC 1.5.1.2). Genes: proC (C476_07443, M0CHI0)
  L-proline + NADP(+) = (S)-1-pyrroline-5-carboxylate + NADPH + 2 H(+) [RHEA:14109]
  L-proline + NAD(+) = (S)-1-pyrroline-5-carboxylate + NADH + 2 H(+) [RHEA:14105]

Pathway: L-proline biosynthesis (amino-acid biosynthesis) in Natrinema limicola JCM 13563.
